A KEGG organism pathway
Organism: Candidatus Kinetoplastidibacterium stringomonadis (Prokaryotes > Bacteria > Betaproteobacteria > Kinetoplastidibacterium)
Genes are placed on KEGG's reference pathway by orthology. The organism may not use every step.

## Reactions
* [Dihydrolipoyllysine-residue succinyltransferase] S-glutaryldihydrolipoyllysine => Glutaryl-CoA. Glutaryl-CoA + Enzyme N6-(dihydrolipoyl)lysine <=> CoA + [Dihydrolipoyllysine-residue succinyltransferase] S-glutaryldihydrolipoyllysine (R02571, EC 2.3.1.61). Catalysed by 2-oxoglutarate dehydrogenase E2 component (dihydrolipoamide succinyltransferase): CONE_0681.
* Enzyme N6-(dihydrolipoyl)lysine => Enzyme N6-(lipoyl)lysine. Enzyme N6-(dihydrolipoyl)lysine + NAD+ <=> Enzyme N6-(lipoyl)lysine + NADH + H+ (R07618, EC 1.8.1.4). Catalysed by dihydrolipoyl dehydrogenase: CONE_0528, CONE_0680.

Name of this pathway: Lysine degradation - Candidatus Kinetoplastidibacterium stringomonadis
KEGG pathway kon00310
Class: Metabolism > Amino acid metabolism
